# Photosynthesis > photophosphorylation > chlororespiration > NADH dehydrogenase-like (NDH) complex > membrane subcomplex M

Organism: Oropetium thomaeum
Source: MapMan bin assignment (PLAZA 5.0)

Photosynthesis > photophosphorylation > chlororespiration > NADH dehydrogenase-like (NDH) complex > membrane subcomplex M > component NdhB (6):
Ot_Un168_gn40553, Ot_Un136_gn40109, Ot_Un3_gn40904, Ot_Un136_gn40096, Ot_Un171_gn40671, Ot_Un169_gn40622

Photosynthesis > photophosphorylation > chlororespiration > NADH dehydrogenase-like (NDH) complex > membrane subcomplex M > component NdhC (1):
Ot_Un168_gn40591

Photosynthesis > photophosphorylation > chlororespiration > NADH dehydrogenase-like (NDH) complex > membrane subcomplex M > component NdhE (4):
Ot_Un136_gn40115, Ot_Un168_gn40558, Ot_Un3_gn40883, Ot_Un9_gn41193

Photosynthesis > photophosphorylation > chlororespiration > NADH dehydrogenase-like (NDH) complex > membrane subcomplex M > component NdhF (8):
Ot_Chr7_gn38088, Ot_Un168_gn40557, Ot_Un9_gn41192, Ot_Un169_gn40626, Ot_Chr7_gn38087, Ot_Un3_gn40882, Ot_Un136_gn40113, Ot_Un171_gn40675

Photosynthesis > photophosphorylation > chlororespiration > NADH dehydrogenase-like (NDH) complex > membrane subcomplex M > component NdhG (4):
Ot_Un9_gn41212 Ot_Un3_gn40922 Ot_Un168_gn40611 Ot_Un136_gn40171

Identifier: 1.1.8.1.1
Parent bin: Photosynthesis > photophosphorylation > chlororespiration > NADH dehydrogenase-like (NDH) complex
Child terms with annotated genes: Photosynthesis > photophosphorylation > chlororespiration > NADH dehydrogenase-like (NDH) complex > membrane subcomplex M > component NdhB (6); Photosynthesis > photophosphorylation > chlororespiration > NADH dehydrogenase-like (NDH) complex > membrane subcomplex M > component NdhC (1); Photosynthesis > photophosphorylation > chlororespiration > NADH dehydrogenase-like (NDH) complex > membrane subcomplex M > component NdhE (4); Photosynthesis > photophosphorylation > chlororespiration > NADH dehydrogenase-like (NDH) complex > membrane subcomplex M > component NdhF (8); Photosynthesis > photophosphorylation > chlororespiration > NADH dehydrogenase-like (NDH) complex > membrane subcomplex M > component NdhG (4)
